Organism: Streptomyces sioyaensis. Proteins placed by automatic annotation (unreviewed entries).

Sub-pathway: L-threonine from L-aspartate
Step 1 of 5: aspartate kinase (EC 2.7.2.4). Genes: EST54_19225 (A0A4Q1QU36)
  L-aspartate + ATP = 4-phospho-L-aspartate + ADP [RHEA:23776]
Step 2 of 5: aspartate-semialdehyde dehydrogenase (EC 1.2.1.11). Genes: asd (EST54_07770, A0A4V1NQM8)
  L-aspartate 4-semialdehyde + phosphate + NADP(+) = 4-phospho-L-aspartate + NADPH + H(+) [RHEA:24284]
Step 3 of 5: homoserine dehydrogenase (EC 1.1.1.3). Genes: EST54_26060 (A0A4Q1QPD2)
  L-homoserine + NAD(+) = L-aspartate 4-semialdehyde + NADH + H(+) [RHEA:15757]
  L-homoserine + NADP(+) = L-aspartate 4-semialdehyde + NADPH + H(+) [RHEA:15761]
Step 4 of 5: homoserine kinase (EC 2.7.1.39). Genes: thrB (EST54_26070, A0A4Q1QW19)
  L-homoserine + ATP = O-phospho-L-homoserine + ADP + H(+) [RHEA:13985]
Step 5 of 5: threonine synthase (EC 4.2.3.1). Genes: EST54_26065 (A0A4Q1QKU6)
  O-phospho-L-homoserine + H2O = L-threonine + phosphate [RHEA:10840]

Pathway: L-threonine biosynthesis (amino-acid biosynthesis) in Streptomyces sioyaensis.
